Glutathione biosynthesis in Azotobacter vinelandii DJ

Class: Sulfur metabolism. Proteins placed by automatic annotation (unreviewed entries).

Sub-pathway: glutathione from L-cysteine and L-glutamate
Step 2 of 2: glutathione synthase (EC 6.3.2.3). Genes: gshB (Avin_03170, C1DI80)
  gamma-L-glutamyl-L-cysteine + glycine + ATP = glutathione + ADP + phosphate + H(+) [RHEA:13557]
